Pathway: Citrate cycle (TCA cycle) - Gluconobacter frateurii
KEGG pathway gfa00020
Organism: Gluconobacter frateurii (Prokaryotes > Bacteria > Alphaproteobacteria > Gluconobacter)
Derived from the reference map by orthology, which does not show that the pathway is active here.
Class: Metabolism > Carbohydrate metabolism

[Citrate cycle, first carbon oxidation, oxaloacetate => 2-oxoglutarate (module M00010, complete in this genome)]
1) Oxaloacetate + Acetyl-CoA <=> Citrate. Citrate + CoA <=> Acetyl-CoA + H2O + Oxaloacetate (R00351, EC 2.3.3.1). Catalysed by citrate synthase: MKW11_10350.
2) Citrate <=> Isocitrate. Citrate <=> cis-Aconitate + H2O (R01325, EC 4.2.1.3). Catalysed by aconitate hydratase: acnA (MKW11_03515). Then: Isocitrate <=> cis-Aconitate + H2O (R01900, EC 4.2.1.3). Catalysed by aconitate hydratase: acnA. Alternatively: Citrate <=> Isocitrate (R01324, EC 4.2.1.3). Catalysed by aconitate hydratase: acnA.
3) Isocitrate <=> 2-Oxoglutarate. Isocitrate + NAD+ <=> 2-Oxoglutarate + CO2 + NADH + H+ (R00709, EC 1.1.1.41). Catalysed by isocitrate dehydrogenase (NAD+): MKW11_03510.

[Pyruvate oxidation, pyruvate => acetyl-CoA (module M00307, complete in this genome)]
1) Pyruvate + Thiamin diphosphate => 2-(alpha-Hydroxyethyl)thiamine diphosphate. Pyruvate + Thiamin diphosphate <=> 2-(alpha-Hydroxyethyl)thiamine diphosphate + CO2 (R00014, EC 1.2.4.1). Catalysed by pyruvate dehydrogenase E1 component subunit alpha: pdhA (MKW11_14410); pyruvate dehydrogenase E1 component subunit beta: MKW11_14415.
2) 2-(alpha-Hydroxyethyl)thiamine diphosphate + Enzyme N6-(lipoyl)lysine <=> [Dihydrolipoyllysine-residue acetyltransferase] S-acetyldihydrolipoyllysine + Thiamin diphosphate (R03270, EC 1.2.4.1). Catalysed by pyruvate dehydrogenase E1 component subunit alpha: pdhA; pyruvate dehydrogenase E1 component subunit beta: MKW11_14415.
3) [Dihydrolipoyllysine-residue acetyltransferase] S-acetyldihydrolipoyllysine <=> Acetyl-CoA + Enzyme N6-(dihydrolipoyl)lysine. Acetyl-CoA + Enzyme N6-(dihydrolipoyl)lysine <=> CoA + [Dihydrolipoyllysine-residue acetyltransferase] S-acetyldihydrolipoyllysine (R02569, EC 2.3.1.12). Catalysed by pyruvate dehydrogenase E2 component (dihydrolipoyllysine-residue acetyltransferase): MKW11_14420.
  Alternative to steps 1-3: Pyruvate => Acetyl-CoA. Pyruvate + CoA + NAD+ <=> Acetyl-CoA + CO2 + NADH + H+ (R00209, EC 1.2.1.104). Catalysed by pyruvate dehydrogenase E1 component subunit alpha: pdhA; pyruvate dehydrogenase E1 component subunit beta: MKW11_14415; dihydrolipoyl dehydrogenase: lpdA (MKW11_14425); pyruvate dehydrogenase E2 component (dihydrolipoyllysine-residue acetyltransferase): MKW11_14420.
4) Enzyme N6-(dihydrolipoyl)lysine <=> Enzyme N6-(lipoyl)lysine. Enzyme N6-(dihydrolipoyl)lysine + NAD+ <=> Enzyme N6-(lipoyl)lysine + NADH + H+ (R07618, EC 1.8.1.4). Catalysed by dihydrolipoyl dehydrogenase: lpdA.

[Citrate cycle (TCA cycle, Krebs cycle) (module M00009, partly present)]
1) Acetyl-CoA + Oxaloacetate <=> Citrate. Reaction R00351 (MKW11_10350), as in step 1 of module M00010.
2) Citrate <=> Isocitrate. Reaction R01325 (acnA), as in step 2 of module M00010. Then: Reaction R01900 (acnA), as in step 2 of module M00010. Alternatively: Reaction R01324 (acnA), as in step 2 of module M00010.
3) Isocitrate <=> 2-Oxoglutarate. Reaction R00709 (MKW11_03510), as in step 3 of module M00010.
4) 2-Oxoglutarate + Enzyme N6-(lipoyl)lysine => [Dihydrolipoyllysine-residue succinyltransferase] S-succinyldihydrolipoyllysine. 2-Oxoglutarate + Thiamin diphosphate <=> 3-Carboxy-1-hydroxypropyl-ThPP + CO2 (R00621, EC 1.2.4.2). Catalysed by 2-oxoglutarate dehydrogenase E1 component: MKW11_04780. Then: 3-Carboxy-1-hydroxypropyl-ThPP + Enzyme N6-(lipoyl)lysine <=> [Dihydrolipoyllysine-residue succinyltransferase] S-succinyldihydrolipoyllysine + Thiamin diphosphate (R03316, EC 1.2.4.2). Catalysed by 2-oxoglutarate dehydrogenase E1 component: MKW11_04780. Alternatively: 2-Oxoglutarate + Enzyme N6-(lipoyl)lysine <=> [Dihydrolipoyllysine-residue succinyltransferase] S-succinyldihydrolipoyllysine + CO2 (R01700, EC 1.2.4.2). Catalysed by 2-oxoglutarate dehydrogenase E1 component: MKW11_04780.
5) [Dihydrolipoyllysine-residue succinyltransferase] S-succinyldihydrolipoyllysine <=> Succinyl-CoA + Enzyme N6-(dihydrolipoyl)lysine. Succinyl-CoA + Enzyme N6-(dihydrolipoyl)lysine <=> CoA + [Dihydrolipoyllysine-residue succinyltransferase] S-succinyldihydrolipoyllysine (R02570, EC 2.3.1.61). Catalysed by 2-oxoglutarate dehydrogenase E2 component (dihydrolipoamide succinyltransferase): sucB (MKW11_05745).
6) Enzyme N6-(dihydrolipoyl)lysine <=> Enzyme N6-(lipoyl)lysine. Reaction R07618 (lpdA), as in step 4 of module M00307.
7) Succinyl-CoA <=> Succinate. Reaction R00405 or R00432 or R00727 or R10343. No gene is listed for this step.
8) Succinate <=> Fumarate. Reaction R02164. No gene is listed for this step.
9) Fumarate <=> (S)-Malate. (S)-Malate <=> Fumarate + H2O (R01082, EC 4.2.1.2). Catalysed by fumarate hydratase, class II: MKW11_08445.
10) (S)-Malate => Oxaloacetate. (S)-Malate + Quinone <=> Oxaloacetate + Hydroquinone (R00361, EC 1.1.5.4). Catalysed by malate dehydrogenase (quinone): mqo (MKW11_10810).

[Modules complete in this genome]
  Citrate cycle, first carbon oxidation, oxaloacetate => 2-oxoglutarate (M00010)
  Pyruvate oxidation, pyruvate => acetyl-CoA (M00307)
